Enzyme classification > EC_1 oxidoreductases > EC_1.4 oxidoreductase acting on CH-NH2 group of donor
Oryza sativa Japonica Group, MapMan bin assignment (MapMan store resource 541)

Identifier: 50.1.4
Parent bin: Enzyme classification > EC_1 oxidoreductases

Genes assigned to this bin (3):
- LOC4336153 (amine oxidase [copper-containing] zeta, peroxisomal)
- LOC4348496 (pyridoxine/pyridoxamine 5'-phosphate oxidase 1, chloroplastic)
- LOC107276105 (amine oxidase [copper-containing] zeta, peroxisomal)
